Organism: Devosia elaeis. Proteins placed by automatic annotation (unreviewed entries).

Sub-pathway: N(2)-acetyl-L-ornithine from L-glutamate
Step 1 of 4: amino-acid N-acetyltransferase (EC 2.3.1.1); glutamate N-acetyltransferase (EC 2.3.1.35). Genes: argJ (A3840_08315, A0A178HYS8)
  L-glutamate + acetyl-CoA = N-acetyl-L-glutamate + CoA + H(+) [RHEA:24292]
  N(2)-acetyl-L-ornithine + L-glutamate = N-acetyl-L-glutamate + L-ornithine [RHEA:15349]
Step 2 of 4: acetylglutamate kinase (EC 2.7.2.8). Genes: argB (A3840_11170, A0A178HWD8)
  N-acetyl-L-glutamate + ATP = N-acetyl-L-glutamyl 5-phosphate + ADP [RHEA:14629]
Step 3 of 4: N-acetyl-gamma-glutamyl-phosphate reductase (EC 1.2.1.38). Genes: argC (A3840_04850, A0A178I185)
  N-acetyl-L-glutamate 5-semialdehyde + phosphate + NADP(+) = N-acetyl-L-glutamyl 5-phosphate + NADPH + H(+) [RHEA:21588]
Step 4 of 4: acetylornithine transaminase (EC 2.6.1.11). Genes: argD (A3840_16655, A0A178HQ14)
  N(2)-acetyl-L-ornithine + 2-oxoglutarate = N-acetyl-L-glutamate 5-semialdehyde + L-glutamate [RHEA:18049]

Sub-pathway: carbamoyl phosphate from bicarbonate
Step 1 of 1: carbamoyl-phosphate synthase (glutamine-hydrolyzing) (EC 6.3.5.5). Genes: carA (A3840_16140, A0A178HND1)
  hydrogencarbonate + L-glutamine + 2 ATP + H2O = carbamoyl phosphate + L-glutamate + 2 ADP + phosphate + 2 H(+) [RHEA:18633]
  L-glutamine + H2O = L-glutamate + NH4(+) [RHEA:15889]
Step 1 of 1: carbamoyl-phosphate synthase (glutamine-hydrolyzing) (EC 6.3.5.5); carbamoyl-phosphate synthase (ammonia) (EC 6.3.4.16). Genes: carB (A3840_17945, A0A178HN85)
  hydrogencarbonate + L-glutamine + 2 ATP + H2O = carbamoyl phosphate + L-glutamate + 2 ADP + phosphate + 2 H(+) [RHEA:18633]
  hydrogencarbonate + NH4(+) + 2 ATP = carbamoyl phosphate + 2 ADP + phosphate + 2 H(+) [RHEA:18029]

Sub-pathway: L-arginine from L-ornithine and carbamoyl phosphate
Step 2 of 3: argininosuccinate synthase (EC 6.3.4.5). Genes: argG (A3840_02105, A0A178I393)
  L-citrulline + L-aspartate + ATP = 2-(N(omega)-L-arginino)succinate + AMP + diphosphate + H(+) [RHEA:10932]
Step 3 of 3: argininosuccinate lyase (EC 4.3.2.1). Genes: argH (A3840_10795, A0A178HWB2)
  2-(N(omega)-L-arginino)succinate = fumarate + L-arginine [RHEA:24020]

Pathway: L-arginine biosynthesis (amino-acid biosynthesis) in Devosia elaeis.
